# Amino acid metabolism > degradation > gamma-aminobutyrate (GABA) > gamma-hydroxybutyrate formation > bifunctional gamma-hydroxybutyrate dehydrogenase and glyoxylate reductase

Organism: Brassica oleracea
Source: MapMan bin assignment (PLAZA 5.0)

Genes assigned to this bin (2):
- BolC5t30307H
- BolC7t41611H

Identifier: 4.2.2.3.1
Parent bin: Amino acid metabolism > degradation > gamma-aminobutyrate (GABA) > gamma-hydroxybutyrate formation
